Pathway: Nucleotide excision repair - Lysobacter soli
KEGG pathway lsol03420
Organism: Lysobacter soli (Prokaryotes > Bacteria > other Gammaproteobacteria > Lysobacter)
Projected from a reference pathway through KEGG orthologs, so not all of it need apply to this organism.
Class: Genetic Information Processing > Replication and repair

Nucleotide excision repair (NER) is a mechanism to recognize and repair bulky DNA damage caused by compounds, environmental carcinogens, and exposure to UV-light. In humans hereditary defects in the NER pathway are linked to at least three diseases: xeroderma pigmentosum (XP), Cockayne syndrome (CS), and trichothiodystrophy (TTD). The repair of damaged DNA involves at least 30 polypeptides within two different sub-pathways of NER known as transcription-coupled repair (TCR-NER) and global genome repair (GGR-NER). TCR refers to the expedited repair of lesions located in the actively transcribed strand of genes by RNA polymerase II (RNAP II). In GGR-NER the first step of damage recognition involves XPC-hHR23B complex together with XPE complex (in prokaryotes, uvrAB complex). The following steps of GGR-NER and TCR-NER are similar.

Genes
- GOY17_13000: transcription-repair coupling factor [K03723; EC 5.6.2.4]
- GOY17_08600: ATP-binding cassette domain-containing protein [K03701]
- uvrA (GOY17_06415): excinuclease ABC subunit UvrA [K03701]
- uvrB (GOY17_14040): excinuclease ABC subunit UvrB [K03702]
- uvrC (GOY17_11255): excinuclease ABC subunit UvrC [K03703]
- uvrD (GOY17_01215): DNA helicase II [K03657; EC 5.6.2.4]
- polA (GOY17_01240): DNA polymerase I [K02335; EC 2.7.7.7]
- ligA (GOY17_07640): NAD-dependent DNA ligase LigA [K01972; EC 6.5.1.2]
